Prostaglandin biosynthesis in Camelus ferus

Class: Lipid metabolism. Proteins placed by automatic annotation (unreviewed entries).

Member: prostaglandin-E synthase (EC 5.3.99.3). Genes: PTGES3 (A0A8B7K769)
  prostaglandin H2 = prostaglandin E2 [RHEA:12893]
Member: prostaglandin-E synthase (EC 5.3.99.3). Genes: PTGES2 (A0A8B6YCT8)
  prostaglandin H2 = prostaglandin E2 [RHEA:12893]
  prostaglandin H2 = (12S)-hydroxy-(5Z,8E,10E)-heptadecatrienoate + malonaldehyde [RHEA:48644]
Member: prostaglandin-endoperoxide synthase (EC 1.14.99.1). Genes: PTGS1 (A0A8B8SWP9)
  (9Z,12Z)-octadecadienoate + AH2 + O2 = (13S)-hydroxy-(9Z,11E)-octadecadienoate + A + H2O [RHEA:75451]
  (9Z,12Z)-octadecadienoate + AH2 + O2 = (13R)-hydroxy-(9Z,11E)-octadecadienoate + A + H2O [RHEA:75455]
  (5Z,8Z,11Z,14Z)-eicosatetraenoate + AH2 + 2 O2 = prostaglandin H2 + A + H2O [RHEA:23728]
  (9Z,12Z)-octadecadienoate + AH2 + O2 = (9R)-hydroxy-(10E,12Z)-octadecadienoate + A + H2O [RHEA:75447]
  (9Z,12Z)-octadecadienoate + AH2 + O2 = (9S)-hydroxy-(10E,12Z)-octadecadienoate + A + H2O [RHEA:75459]
  prostaglandin G2 + AH2 = prostaglandin H2 + A + H2O [RHEA:42600]
  (5Z,8Z,11Z,14Z)-eicosatetraenoate + 2 O2 = prostaglandin G2 [RHEA:42596]
Member: prostaglandin-endoperoxide synthase (EC 1.14.99.1). Genes: PTGS2 (A0A8B6YG54)
  (9Z,12Z)-octadecadienoate + AH2 + O2 = (9S)-hydroxy-(10E,12Z)-octadecadienoate + A + H2O [RHEA:75459]
  (9Z,12Z)-octadecadienoate + AH2 + O2 = (9R)-hydroxy-(10E,12Z)-octadecadienoate + A + H2O [RHEA:75447]
  (9Z,12Z)-octadecadienoate + AH2 + O2 = (13S)-hydroxy-(9Z,11E)-octadecadienoate + A + H2O [RHEA:75451]
  (9Z,12Z)-octadecadienoate + AH2 + O2 = (13R)-hydroxy-(9Z,11E)-octadecadienoate + A + H2O [RHEA:75455]
  (5Z,8Z,11Z,14Z)-eicosatetraenoate + AH2 + 2 O2 = prostaglandin H2 + A + H2O [RHEA:23728]
  prostaglandin G2 + AH2 = prostaglandin H2 + A + H2O [RHEA:42600]
  (5Z,8Z,11Z,14Z)-eicosatetraenoate + 2 O2 = prostaglandin G2 [RHEA:42596]
  (5Z,8Z,11Z,14Z,17Z)-eicosapentaenoate + AH2 + O2 = (11R)-hydroxy-(5Z,8Z,12E,14Z,17Z)-eicosapentaenoate + A + H2O [RHEA:50848]
  2-(5Z,8Z,11Z,14Z)-eicosatetraenoyl-sn-glycero-3-phosphoethanolamine + 2 O2 = 2-(prostaglandin G2)-sn-glycero-3-phosphoethanolamine [RHEA:54204]
  (8Z,11Z,14Z)-eicosatrienoate + 2 O2 = prostaglandin G1 [RHEA:50424]
  (4Z,7Z,10Z,13Z,16Z,19Z)-docosahexaenoate + AH2 + O2 = 17R-hydroxy-(4Z,7Z,10Z,13Z,15E,19Z)-docosahexaenoate + A + H2O [RHEA:48816]
  (5S)-hydroxy-(6E,8Z,11Z,14Z)-eicosatetraenoate + AH2 + O2 = (5S,15S)-dihydroxy-(6E,8Z,11Z,13E)-eicosatetraenoate + A + H2O [RHEA:48808]
  (5Z,8Z,11Z,14Z,17Z)-eicosapentaenoate + AH2 + O2 = (15R)-hydroxy-(5Z,8Z,11Z,13E,17Z)-eicosapentaenoate + A + H2O [RHEA:48840]
  prostaglandin G1 + AH2 = prostaglandin H1 + A + H2O [RHEA:50432]
  2-glyceryl-prostaglandin G2 + AH2 = 2-glyceryl-prostaglandin H2 + A + H2O [RHEA:45292]
  2-(5Z,8Z,11Z,14Z)-eicosatetraenoyl-sn-glycero-3-phosphocholine + AH2 + O2 = 2-[(11R)-hydroxy-(5Z,8Z,12E,14Z)-eicosatetraenoyl]-sn-glycero-3-phosphocholine + A + H2O [RHEA:53676]
  (15S)-hydroperoxy-(5Z,8Z,11Z,13E)-eicosatetraenoate + AH2 = (15S)-hydroxy-(5Z,8Z,11Z,13E)-eicosatetraenoate + A + H2O [RHEA:48856]
  2-(5Z,8Z,11Z,14Z-eicosatetraenoyl)-glycerol + 2 O2 = 2-glyceryl-prostaglandin G2 [RHEA:45288]
  2-(5Z,8Z,11Z,14Z)-eicosatetraenoyl-sn-glycero-3-phosphocholine + AH2 + O2 = 2-[(15R)-hydroxy-(5Z,8Z,11Z,13E)-eicosatetraenoyl]-sn-glycero-3-phosphocholine + A + H2O [RHEA:53680]
  2-(prostaglandin G2)-sn-glycero-3-phosphoethanolamine + AH2 = 2-(prostaglandin H2)-sn-glycero-3-phosphoethanolamine + A + H2O [RHEA:54208]
  2-(prostaglandin G2)-sn-glycero-3-phosphocholine + AH2 = 2-(prostaglandin H2)-sn-glycero-3-phosphocholine + A + H2O [RHEA:54216]
  (5Z,8Z,11Z,14Z,17Z)-eicosapentaenoate + AH2 + O2 = (18S)-hydroxy-(5Z,8Z,11Z,14Z,16E)-eicosapentaenoate + A + H2O [RHEA:50200]
  (9Z,12Z)-octadecadienoate + AH2 + O2 = 13-hydroxy-(9Z,11E)-octadecadienoate + A + H2O [RHEA:50860]
  (4Z,7Z,10Z,13Z,16Z,19Z)-docosahexaenoate + AH2 + O2 = 13-hydroxy-(4Z,7Z,10Z,14E,16Z,19Z)-docosahexaenoate + A + H2O [RHEA:48820]
  (5S)-hydroxy-(6E,8Z,11Z,14Z)-eicosatetraenoate + AH2 + O2 = (5S,11R)-dihydroxy-(6E,8Z,12E,14Z)-eicosatetraenoate + A + H2O [RHEA:48804]
  (5Z,8Z,11Z,14Z,17Z)-eicosapentaenoate + AH2 + O2 = (15S)-hydroxy-(5Z,8Z,11Z,13E,17Z)-eicosapentaenoate + A + H2O [RHEA:50196]
  prostaglandin G3 + AH2 = prostaglandin H3 + A + H2O [RHEA:50448]
  2-(5Z,8Z,11Z,14Z)-eicosatetraenoyl-sn-glycero-3-phosphocholine + AH2 + O2 = 2-[(15S)-hydroxy-(5Z,8Z,11Z,13E)-eicosatetraenoyl]-sn-glycero-3-phosphocholine + A + H2O [RHEA:53684]
  (5Z,8Z,11Z,14Z)-eicosatetraenoate + O2 = 11R-hydroperoxy-(5Z,8Z,12E,14Z)-eicosatetraenoate [RHEA:42280]
  (5Z,8Z,11Z,14Z,17Z)-eicosapentaenoate + AH2 + O2 = (18R)-hydroxy-(5Z,8Z,11Z,14Z,16E)-eicosapentaenoate + A + H2O [RHEA:48836]
  (7Z,10Z,13Z,16Z,19Z)-docosapentaenoate + AH2 + O2 = 13R-hydroxy-(7Z,10Z,14E,16Z,19Z)-docosapentaenoate + A + H2O [RHEA:48852]
  (5Z,8Z,11Z,14Z)-eicosatetraenoate + O2 = (15R)-hydroperoxy-(5Z,8Z,11Z,13E)-eicosatetraenoate [RHEA:42284]
  (5Z,8Z,11Z,14Z,17Z)-eicosapentaenoate + 2 O2 = prostaglandin G3 [RHEA:50444]
  (9Z,12Z)-octadecadienoate + AH2 + O2 = 9-hydroxy-(10E,12Z)-octadecadienoate + A + H2O [RHEA:50864]
  2-(5Z,8Z,11Z,14Z)-eicosatetraenoyl-sn-glycero-3-phosphocholine + 2 O2 = 2-(prostaglandin G2)-sn-glycero-3-phosphocholine [RHEA:54212]
  (5Z,8Z,11Z,14Z)-eicosatetraenoate + AH2 + O2 = (15R)-hydroxy-(5Z,8Z,11Z,13E)-eicosatetraenoate + A + H2O [RHEA:50856]
  (5S)-hydroxy-(6E,8Z,11Z,14Z)-eicosatetraenoate + AH2 + O2 = (5S,15R)-dihydroxy-(6E,8Z,11Z,13E)-eicosatetraenoate + A + H2O [RHEA:48812]
  (5Z,8Z,11Z,14Z)-eicosatetraenoate + AH2 + O2 = (11R)-hydroxy-(5Z,8Z,12E,14Z)-eicosatetraenoate + A + H2O [RHEA:50852]
